Clusters of the STRING functional association network
Organism: Felis catus

Mixed, incl. Domain of unknown function DUF4482, and Uncharacterized protein CXorf65-like: EFCAB12, CCDC175, CCDC178, CD3H22orf15, MTCL1
Mixed, incl. Magnesium-dependent protein serine/threonine phosphatase complex, and Programmed cell death protein 10, dimerisation domain superfamily: STRN4, STK25, PPP2R1A, PPP4R1, KBTBD7, PPP1R1A, CCM2, PPP2R5B, CTTNBP2NL, STRN3, FNBP4, PPP4C, TRAF3IP3, LOC101092674, PPP2R5C, ZNF330, PPP2R3B, STRIP2, SIKE1, PPP4R3A, KRIT1, STK26, PPP4R3C, PPP2CB, PPP4R3B, M3X4G7_FELCA, PPP2R2D, PDCD10, PPP2R3C, FGFR1OP2, IGIP, MOB4, SLMAP, MADD, SFT2D2, PPP2R2B, SGO1, PPP4R2, PPP2R5D, TIPRL, STRIP1, ENSFCAP00000036614, PPP2CA, PPP2R3A, LOC102900324, LCMT1, LCMT2, PTPA, GSC, STRN, STK24, PPP2R2A, IER5, PPP2R5E, PPP2R1B, PPP2R5A, PPP2R2C, ENSFCAP00000062022
Magnesium-dependent protein serine/threonine phosphatase complex, and Methyltransferase Ppm1/Ppm2/Tcmp: PPP2R1A, PPP4R1, PPP1R1A, PPP2R5B, PPP4C, LOC101092674, PPP2R5C, PPP2R3B, PPP4R3A, PPP4R3C, PPP2CB, PPP4R3B, M3X4G7_FELCA, PPP2R2D, PPP2R3C, IGIP, SFT2D2, PPP2R2B, SGO1, PPP4R2, PPP2R5D, TIPRL, ENSFCAP00000036614, PPP2CA, PPP2R3A, LOC102900324, LCMT1, PTPA, PPP2R2A, IER5, PPP2R5E, PPP2R1B, PPP2R5A, PPP2R2C
Magnesium-dependent protein serine/threonine phosphatase complex: PPP2R1A, PPP4R1, PPP1R1A, PPP2R5B, PPP4C, PPP2R5C, PPP2R3B, PPP4R3A, PPP4R3C, PPP2CB, PPP4R3B, PPP2R2D, PPP2R3C, PPP2R2B, SGO1, PPP4R2, PPP2R5D, ENSFCAP00000036614, PPP2CA, PPP2R3A, PTPA, PPP2R2A, PPP2R5E, PPP2R1B, PPP2R5A, PPP2R2C
Protein phosphatase type 2A complex: PPP2R1A, PPP1R1A, PPP2R5B, PPP2R5C, PPP2R3B, PPP2CB, PPP2R2D, PPP2R2B, SGO1, PPP2R5D, PPP2CA, PPP2R3A, PPP2R2A, PPP2R5E, PPP2R1B, PPP2R5A, PPP2R2C
Protein phosphatase type 2A complex: PPP2R1A, PPP1R1A, PPP2R5B, PPP2R3B, PPP2CB, PPP2R2D, PPP2R2B, PPP2CA, PPP2R2A, PPP2R1B, PPP2R5A, PPP2R2C
Protein phosphatase type 2A complex: PPP2R1A, PPP2CB, PPP2R2D, PPP2R2B, PPP2CA, PPP2R2A, PPP2R1B
Protein phosphatase 4 complex: PPP4C, PPP4R3A, PPP4R3B, PPP4R2, PTPA
Mixed, incl. TAP46-like protein, and Methyltransferase Ppm1/Ppm2/Tcmp: M3X4G7_FELCA, IGIP, SFT2D2, TIPRL, LCMT1
Mixed, incl. Programmed cell death protein 10, dimerisation domain superfamily, and SIKE family: STRN4, STK25, CCM2, CTTNBP2NL, STRN3, TRAF3IP3, STRIP2, SIKE1, KRIT1, STK26, PDCD10, FGFR1OP2, SLMAP, STRIP1, STRN, STK24, ENSFCAP00000062022
Mixed, incl. Striatin, N-terminal, and Far11/STRP: STRN4, STK25, CTTNBP2NL, STRN3, TRAF3IP3, STRIP2, SIKE1, SLMAP, STRIP1, STRN, STK24
Mixed, incl. Far11/STRP, and SIKE family: STK25, STRN3, STRIP2, SIKE1, SLMAP, STRIP1
Interleukin-7 signaling, and Histone H2A conserved site: H2AW, H3C13, LOC101082235-2, LOC105260541-3, LOC101087478
Serine/threonine phosphatases, family 2C, catalytic domain, and CEP170 C-terminus: PHLPP2, RELCH, ZCCHC2, CEP170, PHLPP1
Mixed, incl. FAM101 family, and Alpha 1,4-glycosyltransferase domain: METTL24, A4GNT, PPP4R4, RNF151, RFLNA, SERPINA9
Mixed, incl. Protein localization to T-tubule, and SIT4 phosphatase-associated protein: ANKRD28, ANKRD52, M3WS79_FELCA, RUSC1, DIPK1A, PPP6R3, ANKRD63, ANKRD66, SEMA3D, PPP6C, FAM136A, ANKRD44, PCBP3, PPP6R2, PPP6R1
Mixed, incl. Protein localization to T-tubule, and SIT4 phosphatase-associated protein: ANKRD28, ANKRD52, RUSC1, PPP6R3, ANKRD63, ANKRD66, PPP6C, ANKRD44, PCBP3, PPP6R1
SIT4 phosphatase-associated protein, and Protein localization to T-tubule: ANKRD28, ANKRD52, PPP6R3, PPP6C, PPP6R1
Protein of unknown function DUF842, eukaryotic, and FAM69, N-terminal: M3WS79_FELCA, DIPK1A, SEMA3D, FAM136A, PPP6R2
Mixed, incl. MASTL Facilitates Mitotic Progression, and Protein furry/Tao3/Mor2: FRYL, MAST3, MOB2, MASTL, ZNF2, MAST1, ARPP19, ENSFCAP00000043165, ENSA, ENSFCAP00000055340, ENSFCAP00000055618, STK38, FRY
Endosulphine, and Domain of unknown function (DUF1908): MAST3, MASTL, ARPP19, ENSA, ENSFCAP00000055340
Mixed, incl. Protein furry/Tao3/Mor2, and Mob1/phocein family: FRYL, MOB2, ZNF2, ENSFCAP00000043165, STK38, FRY
Mixed, incl. Transcription factor Sp4-like, and FAR/SIN/STRIPAK complex: LOC101100977, WDR64, LOC101085169, ENSFCAP00000054956, LOC111561928, ZNF488
Mixed, incl. Palmitoyl hydrolase activity, and Alpha/beta hydrolase fold-1: PDIA5, ABHD8, CA2H19orf25, ABHD17A, SIAE, ABHD12B, TRIM7, ABHD4, FAAH, ABHD16A, ABHD11, ABHD1, ABHD6, ABHD14A, MPEG1, ADAMTS1, ABHD13, FAM135A, METTL6, ABHD18, ABHD17C, CYP2F1, PPME1, LYPLAL1, ABHD10, PEAK1, MFAP3, GDE1, GPR55, ZDHHC21, ARMC12, ABHD17B, MAP4K4, BCL2L12, MPZL1, NHSL2, MPZ, LOC101097198, ELF2, DHRS7B, ENSFCAP00000036976, RBBP9, BMP8A, ABHD14B, CASD1, BPHL, LOC101101118, EVA1A, NKIRAS2, SERPINB6, ADAMTS7, NAPEPLD, PCMT1, ABHD12, ENSFCAP00000056800, RERG, PALM2AKAP2, ABHD2, NAAA
Mixed, incl. Palmitoyl hydrolase activity, and Alpha/beta hydrolase fold-1: ABHD8, ABHD17A, SIAE, ABHD12B, ABHD4, FAAH, ABHD16A, ABHD11, ABHD1, ABHD6, ABHD14A, MPEG1, ADAMTS1, ABHD13, FAM135A, ABHD18, ABHD17C, CYP2F1, PPME1, LYPLAL1, ABHD10, MFAP3, GDE1, GPR55, ZDHHC21, ABHD17B, BCL2L12, MPZL1, NHSL2, MPZ, ELF2, DHRS7B, ENSFCAP00000036976, RBBP9, BMP8A, CASD1, BPHL, LOC101101118, EVA1A, SERPINB6, ADAMTS7, NAPEPLD, ABHD12, ABHD2, NAAA
Mixed, incl. Palmitoyl hydrolase activity, and Alpha/beta hydrolase fold-1: ABHD17A, SIAE, ABHD12B, ABHD4, FAAH, ABHD16A, ABHD11, ABHD1, ABHD6, ABHD14A, MPEG1, ABHD13, FAM135A, ABHD17C, PPME1, LYPLAL1, ABHD10, MFAP3, GDE1, GPR55, ZDHHC21, ABHD17B, BCL2L12, NHSL2, ELF2, DHRS7B, ENSFCAP00000036976, RBBP9, CASD1, BPHL, LOC101101118, EVA1A, NAPEPLD, ABHD12, ABHD2, NAAA
Mixed, incl. Palmitoyl hydrolase activity, and Alpha/beta hydrolase fold-1: ABHD17A, ABHD12B, ABHD4, FAAH, ABHD16A, ABHD11, ABHD1, ABHD6, ABHD14A, FAM135A, ABHD17C, PPME1, LYPLAL1, ABHD10, GDE1, GPR55, ZDHHC21, ABHD17B, NHSL2, DHRS7B, ENSFCAP00000036976, RBBP9, BPHL, LOC101101118, NAPEPLD, ABHD12, NAAA
Mixed, incl. Palmitoyl hydrolase activity, and N-acylethanolamine metabolic process: ABHD12B, ABHD4, FAAH, ABHD16A, ABHD11, ABHD1, ABHD6, FAM135A, ABHD17C, LYPLAL1, ABHD10, GDE1, GPR55, NHSL2, ENSFCAP00000036976, NAPEPLD, ABHD12, NAAA
Palmitoyl hydrolase activity, and Lipase-like: ABHD16A, ABHD11, ABHD1, ABHD6, FAM135A, ABHD17C, LYPLAL1, ABHD10, ENSFCAP00000036976, ABHD12
Monoacylglycerol catabolic process, and AB hydrolase 4 family: ABHD16A, ABHD11, ABHD1, ABHD6, ABHD12
N-acylethanolamine metabolic process, and Amidase: ABHD4, FAAH, GDE1, GPR55, NAPEPLD, NAAA
Mixed, incl. Protein depalmitoylation, and Response to nematode: ABHD17A, PPME1, ZDHHC21, ABHD17B, DHRS7B, RBBP9
Acetylesterase activity, and Transcription factor Elf, N-terminal: SIAE, MPEG1, ELF2, CASD1, ABHD2
Mixed, incl. Ovulation from ovarian follicle, and Epoxide hydrolase-like: ABHD8, ADAMTS1, ABHD18, CYP2F1, SERPINB6, ADAMTS7
Mostly uncharacterized, incl. Ral protein signal transduction, and A-kinase anchor protein 2 C-terminus: PDIA5, CA2H19orf25, TRIM7, METTL6, PEAK1, ARMC12, MAP4K4, LOC101097198, ABHD14B, NKIRAS2, PCMT1, ENSFCAP00000056800, RERG, PALM2AKAP2
Mixed, incl. A-kinase anchor protein 2 C-terminus, and Methyltransferase domain: PDIA5, METTL6, MAP4K4, ABHD14B, RERG, PALM2AKAP2
Mixed, incl. Ral protein signal transduction, and Regulation of nodal signaling pathway: TRIM7, PEAK1, ARMC12, LOC101097198, NKIRAS2
Mixed, incl. Neuron fate specification, and Lambda repressor-like, DNA-binding domain superfamily: ISL2, POU4F2, FOXN4, LHX5, GFI1, LHX2, BARHL1, ISL1, NR4A2, VSX1, SCGN, EVX1, LMX1A, OLIG3, POU4F3, SLC6A5, OTX2, BARHL2, DBX1, SIX3, ONECUT2, LHX4, HOMEZ, TLX3, ATOH1, ATOH7, EN1, POU4F1, TLX1, ONECUT3, MNX1, PTF1A, LHX3, VSX2, LMX1B, PAX2, ENSFCAP00000057695, ENSFCAP00000060693
Mixed, incl. Cell differentiation in spinal cord, and Dopaminergic neuron differentiation: ISL2, POU4F2, FOXN4, LHX5, LHX2, ISL1, NR4A2, VSX1, SCGN, EVX1, LMX1A, OLIG3, SLC6A5, OTX2, BARHL2, DBX1, SIX3, ONECUT2, LHX4, TLX3, ATOH7, EN1, TLX1, ONECUT3, MNX1, PTF1A, LHX3, VSX2, LMX1B, PAX2, ENSFCAP00000057695, ENSFCAP00000060693
Mixed, incl. Spinal cord motor neuron cell fate specification, and Amacrine cell differentiation: ISL2, POU4F2, FOXN4, ISL1, BARHL2, ONECUT2, LHX4, ATOH7, ONECUT3, MNX1, PTF1A, LHX3, VSX2, ENSFCAP00000057695
